MapMan bin: Lipid metabolism > lipid degradation > phospholipase activities > phospholipase C activities
Species: Schrenkiella parvula
Database: MapMan bin assignment (PLAZA 5.0)
Identifier: 5.7.2.3
Parent bin: Lipid metabolism > lipid degradation > phospholipase activities
Child terms with annotated genes: Lipid metabolism > lipid degradation > phospholipase activities > phospholipase C activities > phospholipase C (nPLC) (5)

Lipid metabolism > lipid degradation > phospholipase activities > phospholipase C activities > phospholipase C (nPLC) (5):
- Sp5g13360
- Sp4g08610
- Sp3g02520
- Sp1g05990
- Sp3g02510
